# Phosphonate and phosphinate metabolism - Zygosaccharomyces rouxii
KEGG pathway zro00440
Organism: Zygosaccharomyces rouxii (Eukaryotes > Fungi > Ascomycetes > Saccharomycetes)
The steps and any description are KEGG's general ones. This genome's genes are matched to them by orthology.
Class: Metabolism > Metabolism of other amino acids

Reactions:
  2-Aminoethylphosphonate => CMP-2-aminoethylphosphonate. CTP + 2-Aminoethylphosphonate <=> Diphosphate + CMP-2-aminoethylphosphonate (R04247, EC 2.7.7.14). Catalysed by ethanolamine-phosphate cytidylyltransferase: ZYRO0G11088g.
  N-Trimethyl-2-aminoethylphosphonate => CMP-N-trimethyl-2-aminoethylphosphonate. CTP + N-Trimethyl-2-aminoethylphosphonate <=> Diphosphate + CMP-N-trimethyl-2-aminoethylphosphonate (R02590, EC 2.7.7.15). Catalysed by choline-phosphate cytidylyltransferase: ZYRO0G11616g.
  CMP-N-trimethyl-2-aminoethylphosphonate => Diacylglyceryl-N-trimethyl-2-aminoethylphosphonate. CMP-N-trimethyl-2-aminoethylphosphonate + 1,2-Diacyl-sn-glycerol <=> CMP + Diacylglyceryl-N-trimethyl-2-aminoethylphosphonate (R04922, EC 2.7.8.2). Catalysed by diacylglycerol cholinephosphotransferase: ZYRO0G06226g.
